Homologous recombination - Mesorhizobium jarvisii
KEGG pathway mjr03440
Organism: Mesorhizobium jarvisii (Prokaryotes > Bacteria > Alphaproteobacteria > Mesorhizobium)
The steps and any description are KEGG's general ones. This genome's genes are matched to them by orthology.
Class: Genetic Information Processing > Replication and repair

[Genes]
- recJ (EB229_21055): single-stranded-DNA-specific exonuclease RecJ [K07462; EC 3.1.-.-]
- EB229_21795: single-stranded DNA-binding protein [K03111]
- recF (EB229_00015): DNA replication/repair protein RecF [K03629]
- recO (EB229_27600): DNA repair protein RecO [K03584]
- recR (EB229_00270): recombination protein RecR [K06187]
- EB229_24750: DNA recombination/repair protein RecA [K03553]
- polA (EB229_09025): DNA polymerase I [K02335; EC 2.7.7.7]
- ruvA (EB229_06575): Holliday junction branch migration protein RuvA [K03550]
- ruvB (EB229_06580): Holliday junction branch migration DNA helicase RuvB [K03551; EC 5.6.2.4]
- ruvC (EB229_06560): crossover junction endodeoxyribonuclease RuvC [K01159; EC 3.1.21.10]
- recG (EB229_21445): ATP-dependent DNA helicase RecG [K03655; EC 5.6.2.4]
- EB229_21285: DNA polymerase III subunit alpha [K02337; EC 2.7.7.7]
- EB229_00010: DNA polymerase III subunit beta [K02338; EC 2.7.7.7]
- EB229_00290: DNA polymerase III subunit gamma/tau [K02343; EC 2.7.7.7]
- EB229_04550: DNA polymerase III subunit delta [K02340; EC 2.7.7.7]
- EB229_23145: DNA polymerase III subunit delta' [K02341; EC 2.7.7.7]
- EB229_04420: DNA polymerase III subunit epsilon [K02342; EC 2.7.7.7]
- EB229_27200: DNA polymerase III subunit chi [K02339; EC 2.7.7.7]
- EB229_06060: primosomal protein N' [K04066; EC 5.6.2.4]
